Organism: Glycine max

Inferred computationally, by protein orthology, from the curated rice pathway; names of forms and residue numbers follow that pathway's proteins.

Steps in order:

Step 1. GA12+O2+alpha-ketoglutarate->GA15+CO2+succinate
Equation: GA12 + O2 + 2OG → GA15 + CO2 + SUCCA
Location: cytosol
Where:
  GA12 = gibberellin A12
  2OG = 2-oxoglutarate(2-)
  GA15 = gibberellin A15 (diacid form)
  SUCCA = succinate(2-)
Leads to: step 2

Step 2. GA15+alpha-ketoglutarate+O2->GA24+succinate+CO2+H2O
Equation: GA15 + 2OG + O2 → GA24 + SUCCA + CO2 + H2O
Location: cytosol
Catalyst: gibberellin 20-oxidase, 2-oxoglutarate-dependent dioxygenase activity (EC 1.14.11)
Where:
  GA24 = gibberellin A24
  gibberellin 20-oxidase = any of Homologues of gibberellin 2-beta-dioxygenase 7 (LOC_OS07G01340.1), Homologues of oxidoreductase (LOC_OS01G09300.1)
  Homologues of gibberellin 2-beta-dioxygenase 7 (LOC_OS07G01340.1) = any of LOC100790757, LOC106795437, LOC106796737, LOC100805270, GA2OX4, LOC100792172, LOC100786176, LOC106796618, LOC100793950
  Homologues of oxidoreductase (LOC_OS01G09300.1) = any of LOC102661081, LOC100794532
Leads to: step 4, step 3

Step 3. GA24+O2+alpha-ketoglutarate->GA9+CO2+succinate
Equation: GA24 + O2 + 2OG → GA9 + CO2 + SUCCA
Location: cytosol
Where:
  GA9 = gibberellin A9

Step 4. GA24+O2+alpha-ketoglutarate->GA25+CO2+succinate
Equation: GA24 + O2 + 2OG → GA25 + CO2 + SUCCA
Location: cytosol
Where:
  GA25 = gibberellin A25

Participating genes (11): GA2OX4, LOC100786176, LOC100790757, LOC100792172, LOC100793950, LOC100794532, LOC100805270, LOC102661081, LOC106795437, LOC106796618, LOC106796737

These steps make up the pathway: Gibberellin biosynthesis I (non C-3, non C-13 hydroxylation)
Plant Reactome R-GMA-1119625; GO: gibberellin biosynthetic process (GO:0009686)

Parent pathway: Hormone signaling, transport, and metabolism